Quorum sensing - Gimesia maris
KEGG pathway gmr02024
Organism: Gimesia maris (Prokaryotes > Bacteria > Planctomycetota > Gimesia)
The steps and any description are KEGG's general ones. This genome's genes are matched to them by orthology.
Class: Cellular Processes > Cellular community - prokaryotes

Quorum sensing (QS) is a regulatory system that allows bacteria to share information about cell density and adjust gene expression accordingly. All QS bacteria produce and release chemical signal molecules called autoinducers (AIs) that increase in concentration as a function of cell density. The most commonly studied AIs belong to one of the following three categories: acylated homoserine lactones, also referred to as AI-1, used by Gram-negative bacteria; peptide signals, used by Gram-positive bacteria; and AI-2, used by both Gram-negative and Gram-positive bacteria. QS can be divided into at least 4 steps: production of AIs by the bacterial cell; release of AIs, either actively or passively, into the surrounding environment; recognition of AIs by specific receptors; and leading to changes in gene regulation once they exceed a threshold concentration. The processes controlled by QS include virulence, competence, conjugation, antibiotic production, motility, sporulation, and biofilm formation.

Genes
trpE (GmarT_47260): Anthranilate synthase component 1 [K01657; EC 4.1.3.27]
GmarT_46510: Glycosyl transferase family 2 [K12990; EC 2.4.1.-]
aroF_1 (GmarT_00790): Phospho-2-dehydro-3-deoxyheptonate aldolase, Tyr-sensitive [K01626; EC 2.5.1.54]
gadB (GmarT_57030): Glutamate decarboxylase [K01580; EC 4.1.1.15]
GmarT_34510: hypothetical protein [K02055]
crp_1 (GmarT_12880): cAMP receptor protein [K10914]
crp_2 (GmarT_18710): cAMP receptor protein [K10914]
ntcA (GmarT_60150): Global nitrogen regulator [K10914]
novO (GmarT_49760): 8-demethylnovobiocic acid C(8)-methyltransferase [K20331; EC 2.1.1.349]
ribD (GmarT_59180): Riboflavin biosynthesis protein RibD [K11752; EC 3.5.4.26, 1.1.1.193]
oprM (GmarT_38530): Outer membrane protein OprM precursor [K18139]
appA (GmarT_30340): Oligopeptide-binding protein AppA precursor [K02035]
GmarT_34020: Bacterial extracellular solute-binding protein, family 5 Middle [K02035]
gsiC (GmarT_30330): Glutathione transport system permease protein GsiC [K02033]
yejE (GmarT_30320): Inner membrane ABC transporter permease protein YejE [K02034]
gsiA (GmarT_30360): Glutathione import ATP-binding protein GsiA [K02031, K02032]
yidC (GmarT_27910): Membrane protein insertase YidC [K03217]
GmarT_25200: bifunctional preprotein translocase subunit SecD/SecF [K12257]
GmarT_56020: preprotein translocase subunit SecE [K03073]
GmarT_20910: preprotein translocase subunit SecG [K03075]
secY (GmarT_55720): Protein translocase subunit SecY [K03076]
GmarT_25190: preprotein translocase subunit YajC [K03210]
GmarT_20730: preprotein translocase subunit SecA [K03070; EC 7.4.2.8]
GmarT_43900: preprotein translocase subunit SecA [K03070; EC 7.4.2.8]
GmarT_57440: preprotein translocase subunit SecA [K03070; EC 7.4.2.8]
ftsY (GmarT_34990): Signal recognition particle receptor FtsY [K03110]
ffh (GmarT_31540): Signal recognition particle protein [K03106; EC 3.6.5.4]
GmarT_06460: Calx-beta domain protein [K20276]
pmpB_1 (GmarT_45040): putative outer membrane protein PmpB precursor [K20276]
lcfB (GmarT_47690): Long-chain-fatty-acid--CoA ligase [K01897; EC 6.2.1.3]

Compounds on the reference map, across all species
Oxygen; Orthophosphate; Sulfate; Succinate semialdehyde; 4-Aminobutanoate; L-Noradrenaline; L-Adrenaline; L-Fucose; N-Butyryl-L-homoserine lactone; N-(3-Oxooctanoyl)homoserine lactone; N-Heptanoylhomoserine lactone; N-(3-Hydroxy-7-cis-tetradecenoyl)homoserine lactone; 2-Heptyl-3-hydroxy-quinolone; AI-2; 3',5'-Cyclic diGMP; CAI-1; N-Acyl-L-homoserine lactone; cis-11-Methyl-2-dodecenoic acid; 2-Heptyl-4(1H)-quinolone; N-(4-Coumaroyl)-L-homoserine lactone; (4S)-4-Hydroxy-5-phosphooxypentane-2,3-dione; N-(3-Hydroxybutanoyl)-L-homoserine lactone; N-Hexanoyl-L-homoserine lactone; N-(3-Oxohexanoyl)-L-homoserine lactone; N-Octanoyl-L-homoserine lactone; N-3-Hydroxyoctanoyl-L-homoserine lactone; N-3-Oxo-dodecanoyl-L-homoserine lactone; cis-2-Dodecenoic acid; AIP-1; CSP; CSP; Blp; SHP2; SHP3; cCF10; iCF10; cAD1; iAD1; ComX pheromone; PhrA pentapeptide; PhrC pentapeptide; PhrE pentapeptide; PhrF pentapeptide; PhrG pentapeptide; PhrH pentapeptide; PhrK pentapeptide; NprX peptide; PapR peptide; AIP-2; AIP-3; AIP-4; AgrD peptide; AgrD1 peptide; GBAP; R-THMF

Related pathways
Flagellar assembly
